One subsystem of EMBL GEMs Desulfovibrio bastinii DSM 16055, a genome-scale metabolic model of Desulfovibrio bastinii DSM 16055: 8 reactions and 7 genes.
The model file names no subsystems; reactions are grouped by the subsystem or pathway that their identifiers have in BiGG, VMH, KEGG or MetaCyc, so a group may be only a fragment of its pathway.

1. Allantoinase, EC 3.5.2.5
   Allantoin + H2O → Allantoate + H+  (cytosol)
   Genes: WP_084407556.1

2. Carbamate kinase, EC 2.7.2.2
   ATP + CO2 + Ammonium ⇌ ADP + Carbamoyl phosphate + 2 H+  (cytosol)
   Genes: WP_034632550.1

3. Cyanate aminohydrolase, EC 4.2.1.104
   Cyanate + 3 H+ + Bicarbonate → 2 CO2 + Ammonium  (cytosol)
   Genes: WP_027178717.1

4. Ferredoxin-nitrate reductase, EC 1.7.7.2
   2 H+ + Nitrate + 2 Reduced ferredoxin → H2O + Nitrite + 2 Oxidized ferredoxin  (cytosol)
   Genes: WP_051294976.1

5. Nitric oxide reductase (rubredoxin)
   2 H+ + 2 Nitric oxide + 2 Rubredoxin reduced → H2O + Nitrous oxide + 2 Rubredoxin oxidized  (cytosol)
   Genes: WP_027179017.1 and WP_084407528.1

6. Nitrous oxide reductase (nadh), EC 1.7.99.6
   H+ + Nitrous oxide + Nicotinamide adenine dinucleotide - reduced → H2O + Nicotinamide adenine dinucleotide + Nitrogen  (cytosol)
   Genes: WP_027179106.1

7. Nitrite Reductase (Ubiquinole-8, periplasm)
   3 Ubiquinol-8 [cytosol] + 2 H+ [periplasm] + Nitrite [periplasm] → 3 Ubiquinone-8 [cytosol] + 2 H2O [periplasm] + Ammonium [periplasm]

8. Ureidoglycolate hydrolase, EC 3.5.3.19
   2 H+ + H2O + (-)-Ureidoglycolate → CO2 + Glyoxylate + 2 Ammonium  (cytosol)

Subsystem: Nitrogen metabolism